Renal Hypouricemia
Mus musculus, Rat Genome Database disease ontology annotations

Identifier: DOID:9007605
Synonyms: Dalmatian hypouricemia; HEREDITARY RENAL HYPOURICEMIA
Parent terms: is a renal tubular transport disease; is a Urinary Calculi
Child terms with annotated genes: Renal Hypouricemia 2 (1); Renal Hypouricemia 1 (1)
Evidence codes: ISO sequence orthology

Genes annotated directly (2):
- Slc22a12 (solute carrier family 22 (organic anion/cation transporter), member 12): ISO from ClinVar PMID:12024214; ISO from CTD PMID:14655203
- Slc2a9 (solute carrier family 2 (facilitated glucose transporter), member 9): ISO from CTD PMID:18989453
